A KEGG organism pathway
Organism: Rhizobium ruizarguesonis (Prokaryotes > Bacteria > Alphaproteobacteria > Rhizobium)
Derived from the reference map by orthology, which does not show that the pathway is active here.

[Reaction sequence 1 (genes listed for only part of it)]
Step 1: Palmitoyl-CoA => trans-Hexadec-2-enoyl-CoA. Palmitoyl-CoA + FAD <=> trans-Hexadec-2-enoyl-CoA + FADH2 (R01279, EC 1.3.8.7). Catalysed by acyl-CoA dehydrogenase: J3P73_23735, J3P73_33655.
Step 2: trans-Hexadec-2-enoyl-CoA <=> (S)-3-Hydroxyhexadecanoyl-CoA. (S)-3-Hydroxyhexadecanoyl-CoA <=> trans-Hexadec-2-enoyl-CoA + H2O (R04738, EC 4.2.1.17). Catalysed by enoyl-CoA hydratase: J3P73_02160; 3-hydroxyacyl-CoA dehydrogenase / enoyl-CoA hydratase / 3-hydroxybutyryl-CoA epimerase: J3P73_03545.
Step 3: (S)-3-Hydroxyhexadecanoyl-CoA <=> 3-Oxopalmitoyl-CoA. (S)-3-Hydroxyhexadecanoyl-CoA + NAD+ <=> 3-Oxopalmitoyl-CoA + NADH + H+ (R04737, EC 1.1.1.35). Catalysed by 3-hydroxyacyl-CoA dehydrogenase / enoyl-CoA hydratase / 3-hydroxybutyryl-CoA epimerase: J3P73_03545.
Step 4: 3-Oxopalmitoyl-CoA <=> Tetradecanoyl-CoA + Acetyl-CoA. Reaction R03991. No gene is listed for this step.
Step 5: Tetradecanoyl-CoA => trans-Tetradec-2-enoyl-CoA. Tetradecanoyl-CoA + FAD <=> trans-Tetradec-2-enoyl-CoA + FADH2 (R03990, EC 1.3.8.7). Catalysed by acyl-CoA dehydrogenase: J3P73_23735, J3P73_33655.
Step 6: trans-Tetradec-2-enoyl-CoA <=> (S)-3-Hydroxytetradecanoyl-CoA. (S)-3-Hydroxytetradecanoyl-CoA <=> trans-Tetradec-2-enoyl-CoA + H2O (R04740, EC 4.2.1.17). Catalysed by enoyl-CoA hydratase: J3P73_02160; 3-hydroxyacyl-CoA dehydrogenase / enoyl-CoA hydratase / 3-hydroxybutyryl-CoA epimerase: J3P73_03545.
Step 7: (S)-3-Hydroxytetradecanoyl-CoA <=> 3-Oxotetradecanoyl-CoA. (S)-3-Hydroxytetradecanoyl-CoA + NAD+ <=> 3-Oxotetradecanoyl-CoA + NADH (R04739, EC 1.1.1.35). Catalysed by 3-hydroxyacyl-CoA dehydrogenase / enoyl-CoA hydratase / 3-hydroxybutyryl-CoA epimerase: J3P73_03545.
Step 8: 3-Oxotetradecanoyl-CoA <=> Lauroyl-CoA + Acetyl-CoA. Reaction R03858. No gene is listed for this step.
Step 9: Lauroyl-CoA => 2-trans-Dodecenoyl-CoA. Lauroyl-CoA + FAD <=> 2-trans-Dodecenoyl-CoA + FADH2 (R03857, EC 1.3.8.7). Catalysed by acyl-CoA dehydrogenase: J3P73_23735, J3P73_33655.
Step 10: 2-trans-Dodecenoyl-CoA <=> (S)-3-Hydroxydodecanoyl-CoA. (S)-3-Hydroxydodecanoyl-CoA <=> 2-trans-Dodecenoyl-CoA + H2O (R04170, EC 4.2.1.17). Catalysed by enoyl-CoA hydratase: J3P73_02160; 3-hydroxyacyl-CoA dehydrogenase / enoyl-CoA hydratase / 3-hydroxybutyryl-CoA epimerase: J3P73_03545.
Step 11: (S)-3-Hydroxydodecanoyl-CoA <=> 3-Oxododecanoyl-CoA. (S)-3-Hydroxydodecanoyl-CoA + NAD+ <=> 3-Oxododecanoyl-CoA + NADH + H+ (R04741, EC 1.1.1.35). Catalysed by 3-hydroxyacyl-CoA dehydrogenase / enoyl-CoA hydratase / 3-hydroxybutyryl-CoA epimerase: J3P73_03545.
Step 12: 3-Oxododecanoyl-CoA <=> Decanoyl-CoA + Acetyl-CoA. Reaction R04742. No gene is listed for this step.
Step 13: Decanoyl-CoA => trans-Dec-2-enoyl-CoA. Decanoyl-CoA + FAD <=> trans-Dec-2-enoyl-CoA + FADH2 (R04754, EC 1.3.8.7). Catalysed by acyl-CoA dehydrogenase: J3P73_23735, J3P73_33655.
Step 14: trans-Dec-2-enoyl-CoA <=> (S)-Hydroxydecanoyl-CoA. (S)-Hydroxydecanoyl-CoA <=> trans-Dec-2-enoyl-CoA + H2O (R04744, EC 4.2.1.17). Catalysed by enoyl-CoA hydratase: J3P73_02160; 3-hydroxyacyl-CoA dehydrogenase / enoyl-CoA hydratase / 3-hydroxybutyryl-CoA epimerase: J3P73_03545.
Step 15: (S)-Hydroxydecanoyl-CoA <=> 3-Oxodecanoyl-CoA. Reaction R04743. No gene is listed for this step.
Step 16: 3-Oxodecanoyl-CoA <=> Octanoyl-CoA + Acetyl-CoA. Reaction R03778. No gene is listed for this step.
Step 17: Octanoyl-CoA => trans-Oct-2-enoyl-CoA. Octanoyl-CoA + FAD <=> trans-Oct-2-enoyl-CoA + FADH2 (R03777, EC 1.3.8.7). Catalysed by acyl-CoA dehydrogenase: J3P73_23735, J3P73_33655.
Step 18: trans-Oct-2-enoyl-CoA <=> (S)-3-Hydroxyoctanoyl-CoA. (S)-3-Hydroxyoctanoyl-CoA <=> trans-Oct-2-enoyl-CoA + H2O (R04746, EC 4.2.1.17). Catalysed by enoyl-CoA hydratase: J3P73_02160; 3-hydroxyacyl-CoA dehydrogenase / enoyl-CoA hydratase / 3-hydroxybutyryl-CoA epimerase: J3P73_03545.
Step 19: (S)-3-Hydroxyoctanoyl-CoA <=> 3-Oxooctanoyl-CoA. (S)-3-Hydroxyoctanoyl-CoA + NAD+ <=> 3-Oxooctanoyl-CoA + NADH + H+ (R04745, EC 1.1.1.35). Catalysed by 3-hydroxyacyl-CoA dehydrogenase / enoyl-CoA hydratase / 3-hydroxybutyryl-CoA epimerase: J3P73_03545.
Step 20: 3-Oxooctanoyl-CoA <=> Hexanoyl-CoA + Acetyl-CoA. Reaction R04747. No gene is listed for this step.
Step 21: Hexanoyl-CoA => trans-Hex-2-enoyl-CoA. Hexanoyl-CoA + FAD <=> trans-Hex-2-enoyl-CoA + FADH2 (R04751, EC 1.3.8.1, 1.3.8.7). Catalysed by butyryl-CoA dehydrogenase: J3P73_32135; acyl-CoA dehydrogenase: J3P73_23735, J3P73_33655.
Step 22: trans-Hex-2-enoyl-CoA <=> (S)-Hydroxyhexanoyl-CoA. (S)-Hydroxyhexanoyl-CoA <=> trans-Hex-2-enoyl-CoA + H2O (R04749, EC 4.2.1.17). Catalysed by enoyl-CoA hydratase: J3P73_02160; 3-hydroxyacyl-CoA dehydrogenase / enoyl-CoA hydratase / 3-hydroxybutyryl-CoA epimerase: J3P73_03545.
Step 23: (S)-Hydroxyhexanoyl-CoA <=> 3-Oxohexanoyl-CoA. (S)-Hydroxyhexanoyl-CoA + NAD+ <=> 3-Oxohexanoyl-CoA + NADH + H+ (R04748, EC 1.1.1.35). Catalysed by 3-hydroxyacyl-CoA dehydrogenase / enoyl-CoA hydratase / 3-hydroxybutyryl-CoA epimerase: J3P73_03545.
Step 24: 3-Oxohexanoyl-CoA <=> Butanoyl-CoA + Acetyl-CoA. Acetyl-CoA + Butanoyl-CoA <=> CoA + 3-Oxohexanoyl-CoA (R01177, EC 2.3.1.9). Catalysed by acetyl-CoA C-acetyltransferase: J3P73_03535, J3P73_23870, J3P73_25415, J3P73_32130.
Step 25: Butanoyl-CoA => Crotonoyl-CoA. Butanoyl-CoA + FAD <=> FADH2 + Crotonoyl-CoA (R01175, EC 1.3.8.1, 1.3.8.7). Catalysed by butyryl-CoA dehydrogenase: J3P73_32135; acyl-CoA dehydrogenase: J3P73_23735, J3P73_33655.
Step 26: Crotonoyl-CoA <=> (S)-3-Hydroxybutanoyl-CoA. (S)-3-Hydroxybutanoyl-CoA <=> Crotonoyl-CoA + H2O (R03026, EC 4.2.1.17). Catalysed by enoyl-CoA hydratase: J3P73_02160; 3-hydroxyacyl-CoA dehydrogenase / enoyl-CoA hydratase / 3-hydroxybutyryl-CoA epimerase: J3P73_03545.
Step 27: (S)-3-Hydroxybutanoyl-CoA <=> Acetoacetyl-CoA. (S)-3-Hydroxybutanoyl-CoA + NAD+ <=> Acetoacetyl-CoA + NADH + H+ (R01975, EC 1.1.1.35). Catalysed by 3-hydroxyacyl-CoA dehydrogenase / enoyl-CoA hydratase / 3-hydroxybutyryl-CoA epimerase: J3P73_03545.
Step 28: Acetoacetyl-CoA <=> Acetyl-CoA. 2 Acetyl-CoA <=> CoA + Acetoacetyl-CoA (R00238, EC 2.3.1.9). Catalysed by acetyl-CoA C-acetyltransferase: J3P73_03535, J3P73_23870, J3P73_25415, J3P73_32130.

[Further reactions]
Hexadecanoic acid <=> Palmitoyl-CoA. ATP + Hexadecanoic acid + CoA <=> AMP + Palmitoyl-CoA + Diphosphate (R01280, EC 6.2.1.3). Catalysed by long-chain-fatty-acid---CoA ligase: J3P73_02880.
(S)-3-Hydroxybutanoyl-CoA <=> (R)-3-Hydroxybutanoyl-CoA (R03276, EC 5.1.2.3). Catalysed by 3-hydroxyacyl-CoA dehydrogenase / enoyl-CoA hydratase / 3-hydroxybutyryl-CoA epimerase: J3P73_03545.
Acyl-carrier protein + Long-chain fatty acid <=> Long-chain acyl-[acyl-carrier protein]. ATP + Long-chain fatty acid + Acyl-carrier protein <=> AMP + Diphosphate + Long-chain acyl-[acyl-carrier protein] (R01406, EC 6.2.1.20). Catalysed by acyl-[acyl-carrier-protein]-phospholipid O-acyltransferase / long-chain-fatty-acid--[acyl-carrier-protein] ligase: J3P73_06190.
Glutaryl-CoA => Crotonoyl-CoA. Glutaryl-CoA + FAD <=> FADH2 + Crotonoyl-CoA + CO2 (R02487, EC 1.3.8.6). Catalysed by glutaryl-CoA dehydrogenase: J3P73_30075.
Primary alcohol <=> Aldehyde. Primary alcohol + NAD+ <=> Aldehyde + NADH + H+ (R00623, EC 1.1.1.1). Catalysed by alcohol dehydrogenase: J3P73_07520, J3P73_14350, J3P73_17090; S-(hydroxymethyl)glutathione dehydrogenase / alcohol dehydrogenase: J3P73_12990, J3P73_26620; alcohol dehydrogenase, propanol-preferring: adhP (J3P73_00715).
Aldehyde <=> Fatty acid. Aldehyde + NAD+ + H2O <=> Fatty acid + NADH + H+ (R00631, EC 1.2.1.3). Catalysed by aldehyde dehydrogenase (NAD+): J3P73_14000, J3P73_27155.
Oxidized rubredoxin => Reduced rubredoxin. 2 Reduced rubredoxin + NAD+ + H+ <=> 2 Oxidized rubredoxin + NADH (R02000, EC 1.18.1.3). Catalysed by 3-phenylpropionate/trans-cinnamate dioxygenase ferredoxin reductase component: J3P73_08430, J3P73_31215.

Name of this pathway: Fatty acid degradation - Rhizobium ruizarguesonis
KEGG pathway rrg00071
Class: Metabolism > Lipid metabolism

[Modules complete in this genome]
beta-Oxidation, acyl-CoA synthesis (M00086)
